Organism: Actinotalea fermentans. Proteins placed by automatic annotation (unreviewed entries).

Sub-pathway: D-glyceraldehyde 3-phosphate and beta-D-fructose 6-phosphate from D-ribose 5-phosphate and D-xylulose 5-phosphate (non-oxidative stage)
Step 2 of 3: transaldolase (EC 2.2.1.2). Genes: tal (AFE02nite_07540, A0A511YV06)
  D-sedoheptulose 7-phosphate + D-glyceraldehyde 3-phosphate = D-erythrose 4-phosphate + beta-D-fructose 6-phosphate [RHEA:17053]

Sub-pathway: D-ribulose 5-phosphate from D-glucose 6-phosphate (oxidative stage)
Step 1 of 3: glucose-6-phosphate dehydrogenase (NADP(+)) (EC 1.1.1.49); glucose-6-phosphate dehydrogenase [NAD(P)(+)] (EC 1.1.1.363). Genes: zwf (AFE02nite_07550, A0A511YUZ9)
  D-glucose 6-phosphate + NADP(+) = 6-phospho-D-glucono-1,5-lactone + NADPH + H(+) [RHEA:15841]
Step 2 of 3: 6-phosphogluconolactonase (EC 3.1.1.31). Genes: pgl (AFE02nite_07570, A0A511YV01)
  6-phospho-D-glucono-1,5-lactone + H2O = 6-phospho-D-gluconate + H(+) [RHEA:12556]
Step 3 of 3: phosphogluconate dehydrogenase (NADP(+)-dependent, decarboxylating) (EC 1.1.1.44). Genes: AFE02nite_04930 (A0A511YU92)
  6-phospho-D-gluconate + NADP(+) = D-ribulose 5-phosphate + CO2 + NADPH [RHEA:10116]

Pathway: pentose phosphate pathway (carbohydrate degradation) in Actinotalea fermentans.
